Adenosylcobalamin biosynthesis in Rhizobium altiplani

Class: Cofactor biosynthesis. Proteins placed by automatic annotation (unreviewed entries).

Sub-pathway: cob(II)yrinate a,c-diamide from precorrin-2 (aerobic route)
Step 9 of 10: hydrogenobyrinic acid a,c-diamide synthase (glutamine-hydrolyzing) (EC 6.3.5.9). Genes: cobB (AS026_08240, A0A109JKT9)
  hydrogenobyrinate + 2 L-glutamine + 2 ATP + 2 H2O = hydrogenobyrinate a,c-diamide + 2 L-glutamate + 2 ADP + 2 phosphate + 2 H(+) [RHEA:12544]

Sub-pathway: adenosylcobalamin from cob(II)yrinate a,c-diamide
Step 2 of 7: corrinoid adenosyltransferase (EC 2.5.1.17). Genes: AS026_08280 (A0A109JL26), AS026_16315 (A0A120FGN0)
  2 cob(II)yrinate a,c diamide + reduced [electron-transfer flavoprotein] + 2 ATP = 2 adenosylcob(III)yrinate a,c-diamide + 2 triphosphate + oxidized [electron-transfer flavoprotein] + 3 H(+) [RHEA:11528]
  2 cob(II)alamin + reduced [electron-transfer flavoprotein] + 2 ATP = 2 adenosylcob(III)alamin + 2 triphosphate + oxidized [electron-transfer flavoprotein] + 3 H(+) [RHEA:28671]
Step 5 of 7: adenosylcobinamide-phosphate guanylyltransferase (EC 2.7.7.62); adenosylcobinamide kinase (EC 2.7.1.156). Genes: AS026_08295 (A0A109JKP6)
  adenosylcob(III)inamide phosphate + GTP + H(+) = adenosylcob(III)inamide-GDP + diphosphate [RHEA:22712]
  adenosylcob(III)inamide + GTP = adenosylcob(III)inamide phosphate + GDP + H(+) [RHEA:15765]
  adenosylcob(III)inamide + ATP = adenosylcob(III)inamide phosphate + ADP + H(+) [RHEA:15769]
Step 7 of 7: adenosylcobinamide-GDP ribazoletransferase (EC 2.7.8.26). Genes: cobS (AS026_07915, A0A125Q7D1)
  alpha-ribazole + adenosylcob(III)inamide-GDP = adenosylcob(III)alamin + GMP + H(+) [RHEA:16049]
  alpha-ribazole 5'-phosphate + adenosylcob(III)inamide-GDP = adenosylcob(III)alamin 5'-phosphate + GMP + H(+) [RHEA:23560]

Not placed at a step:
Member: threonine-phosphate decarboxylase (EC 4.1.1.81). Genes: AS026_08235 (A0A120FKI2)
  O-phospho-L-threonine + H(+) = (R)-1-aminopropan-2-yl phosphate + CO2 [RHEA:11492]
Other members. Genes: cobQ (AS026_08305, A0A109JKW2), cobD (AS026_08230, A0A109JKX6), AS026_27245 (A0A109K383), AS026_27240 (A0A109K384), AS026_27230 (A0A109K388), AS026_27235 (A0A109K3F1), AS026_27225 (A0A109K3L3), cobH (AS026_27220, A0A125QAB3)
